One subsystem of EMBL GEMs Neisseria wadsworthii 9715, a genome-scale metabolic model of Neisseria wadsworthii 9715: 6 reactions and 7 genes.
The model file names no subsystems; reactions are grouped by the subsystem or pathway that their identifiers have in BiGG, VMH, KEGG or MetaCyc, so a group may be only a fragment of its pathway.

1. Isocitrate lyase, EC 4.1.3.1
   Isocitrate → Glyoxylate + Succinate  (cytosol)
   Genes: WP_009117428.1

2. Malate synthase, EC 2.3.3.9
   Acetyl-CoA + Glyoxylate + H2O → CoA + H+ + L-Malate  (cytosol)
   Genes: WP_009115987.1

3. Malic enzyme (NADP), EC 1.1.1.40
   L-Malate + NADP+ → CO2 + NADPH + Pyruvate  (cytosol)
   Genes: WP_009115975.1

4. Inorganic diphosphatase, EC 3.6.1.1
   H2O + Diphosphate → H+ + 2 Phosphate  (cytosol)
   Genes: WP_009116451.1 or WP_009116615.1 or WP_009117645.1

5. Inorganic triphosphatase, EC 3.6.1.25
   H2O + Inorganic triphosphate → H+ + Phosphate + Diphosphate  (cytosol)
   Genes: WP_009116451.1 or WP_009116615.1

6. Phosphoenolpyruvate carboxylase, EC 4.1.1.31
   CO2 + H2O + Phosphoenolpyruvate → H+ + Oxaloacetate + Phosphate  (cytosol)
   Genes: WP_009117478.1

Subsystem: Anaplerotic Reactions